One subsystem of 2763644.3 (emmamglass/ProbioticsAndWomensHealth), a genome-scale metabolic model of Zhenpiania hominis: 17 reactions and 11 genes.
The model file names no subsystems; reactions are grouped by the subsystem or pathway that their identifiers have in BiGG, VMH, KEGG or MetaCyc, so a group may be only a fragment of its pathway.
Gene identifiers with a prefix, such as bpsc:BBPC_0939, appear to be sequence matches in KEGG and can belong to other species.

reaction | equation | compartment | EC | gene rule | PMID
Valine--Pyruvate Aminotransferase | Pyruvate + L-Valine <=> L-Alanine + 3-Methyl-2-oxobutanoate | cytosol | 2.6.1.66 | bpsc:BBPC_0939 or ols:Olsu_1197 | -
2-Isopropylmalate Synthase | H2O + Acetyl-CoA + 3-Methyl-2-oxobutanoate => CoA + H+ + 2-Isopropylmalate | cytosol | 2.3.3.13, 4.1.3.12 | amic:Ami3637_07000 | -
Isopropylmalate Isomerase | 2-Isopropylmalate <=> H2O + 2-Isopropylmaleate | cytosol | 4.2.1.33 | brm:Bmur_2221 or ciu:G4D55_12620 | -
Isopropylmalate Isomerase | 3-Isopropylmalate <=> 2-Isopropylmaleate + H2O | cytosol | 4.2.1.33 | brm:Bmur_2221 or ciu:G4D55_12620 | -
Dihydroxy-Acid Dehydratase | 2,3-Dihydroxy-3-methylvalerate => H2O + 3MOP | cytosol | 4.2.1.9 | abut:Ami103574_01495 | -
(S)-2-acetolactate pyruvate-lyase (carboxylating) | 2 Pyruvate + H+ => CO2 + (2S)-2-hydroxy-2-methyl-3-oxobutanoate | cytosol | 2.2.1.6, 4.1.3.18 | cpat:CLPA_c06280 or amic:Ami3637_06990 or amij:EQM06_00395 | -
(R)-2,3-Dihydroxy-3-methylbutanoate:NADP+ oxidoreductase (isomerizing) | NADPH + H+ + (2S)-2-hydroxy-2-methyl-3-oxobutanoate <=> NADP + (2R)-2,3-dihydroxy-3-methylbutanoate | cytosol | 1.1.1.86 | abut:Ami103574_01490 | -
(R)-2,3-Dihydroxy-3-methylbutanoate hydro-lyase | (2R)-2,3-dihydroxy-3-methylbutanoate => H2O + 3-Methyl-2-oxobutanoate | cytosol | 4.2.1.9 | abut:Ami103574_01495 | -
(S)-2-Acetolactate methylmutase | (2S)-2-hydroxy-2-methyl-3-oxobutanoate <=> 2-Oxo-3-hydroxyisovalerate | cytosol | 1.1.1.86, 5.4.99.3 | abut:Ami103574_01490 | -
(R)-2,3-Dihydroxy-3-methylbutanoate:NADP+ oxidoreductase | NADP + 2,3-Dihydroxy-isovalerate <=> NADPH + H+ + 2-Oxo-3-hydroxyisovalerate | cytosol | 1.1.1.86 | abut:Ami103574_01490 | -
(2R,3S)-3-isopropylmalate:NAD+ oxidoreductase | 3-Isopropylmalate + NAD <=> 2-isopropyl-3-oxosuccinate + NADH + H+ | cytosol | 1.1.1.85 | amij:EQM06_00385 | -
(R)-2-Methylmalate Hydro-Lyase | D-Citramalate <=> H2O + Citraconate | cytosol | 4.2.1.35 | brm:Bmur_2221 or ciu:G4D55_12620 | -
2-methylmaleate hydratase | Citraconate + H2O <=> D-erythro-3-Methylmalate | cytosol | - | brm:Bmur_2221 or ciu:G4D55_12620 | -
(2R,3S)-3-methylmalate:NAD+ oxidoreductase | D-erythro-3-Methylmalate + NAD => NADH + CO2 + 2-Oxobutyrate | cytosol | 1.1.1.85 | amij:EQM06_00385 | -
Acetolactate Synthase | Pyruvate + H+ + 2-Oxobutyrate <=> CO2 + 2-Aceto-2-hydroxybutanoate | cytosol | 2.2.1.6 | cpat:CLPA_c06280 or amic:Ami3637_06990 or amij:EQM06_00395 | -
(S)-2-Aceto-2-hydroxybutanoate:NADP+ oxidoreductase (isomerizing) | 2-Aceto-2-hydroxybutanoate <=> (R)-3-Hydroxy-3-methyl-2-oxopentanoate | cytosol | 1.1.1.86, 5.4.99.3 | abut:Ami103574_01490 | -
(R)-2,3-Dihydroxy-3-methylpentanoate:NADP+ oxidoreductase | NADP + 2,3-Dihydroxy-3-methylvalerate <=> NADPH + H+ + (R)-3-Hydroxy-3-methyl-2-oxopentanoate | cytosol | 1.1.1.86 | abut:Ami103574_01490 | -

Genes: bpsc:BBPC_0939, ols:Olsu_1197, abut:Ami103574_01495, cpat:CLPA_c06280, amic:Ami3637_06990, amij:EQM06_00395, amij:EQM06_00385, brm:Bmur_2221, ciu:G4D55_12620, amic:Ami3637_07000, abut:Ami103574_01490

Subsystem: Valine, leucine and isoleucine biosynthesis